Molybdopterin biosynthesis in Kytococcus sedentarius DSM 20547

Genome GCF_000023925.1 (Actinomycetota); 10 of 12 orthologous groups present.

- ModA, ABC-type molybdate transport system, periplasmic component (COG0725): KSED_RS09820 (WP_015779941.1, 231 aa)
- ModB, ABC-type molybdate transport system, permease component (COG4149): KSED_RS09815 (WP_015779940.1, 287 aa)
- MoaA, GTP 3',8-cyclase MoaA (COG2896; EC 4.1.99.22): KSED_RS09455 (WP_015779870.1, 333 aa), KSED_RS09800 (WP_015779937.1, 338 aa)
- MoaC, Molybdenum cofactor biosynthesis enzyme MoaC (COG0315; EC 4.6.1.17): KSED_RS09470 (WP_015779873.1, 167 aa), KSED_RS09790 (WP_015779935.1, 158 aa)
- MoaE, Molybdopterin synthase catalytic subunit MoaE (COG0314; EC 2.8.1.12): KSED_RS09450 (WP_015779869.1, 170 aa), KSED_RS09780 (WP_041291559.1, 138 aa)
- MoaD, Molybdopterin synthase sulfur carrier subunit MoaD (COG1977; EC 2.8.1.12): KSED_RS09460 (WP_015779871.1, 79 aa)
- MobA, Molybdopterin-guanine dinucleotide biosynthesis protein A (COG0746; EC 2.7.7.77): KSED_RS09465 (WP_015779872.1, 340 aa), KSED_RS09810 (WP_015779939.1, 206 aa)
- ThiF, Molybdopterin biosynthesis adenylyltransferase (COG0476; EC 2.7.7.80): KSED_RS03050 (WP_041290836.1, 584 aa), KSED_RS09410 (WP_015779861.1, 413 aa), KSED_RS09480 (WP_015779875.1, 451 aa), KSED_RS09775 (WP_015779932.1, 233 aa)
- MoeA, Molybdopterin Mo-transferase (COG0303; EC 2.10.1.1): KSED_RS09475 (WP_015779874.1, 407 aa), KSED_RS09785 (WP_015779934.1, 304 aa)
- MoaB, Molybdopterin adenylyltransferase MoaB/MogA (COG0521; EC 2.7.7.75): KSED_RS09445 (WP_015779868.1, 167 aa), KSED_RS09795 (WP_015779936.1, 160 aa)
Not found in this genome: ModC (COG4148), MobB (COG1763)
